A KEGG organism pathway
Organism: Candidatus Phytoplasma asteris (Prokaryotes > Bacteria > Mycoplasmatota > Phytoplasma)
Genes are placed on KEGG's reference pathway by orthology. The organism may not use every step.
Only part of this genome's gene assignments is listed here.

## Reaction sequence 1
(1) Acetyl-CoA <=> Acetyl phosphate. Acetyl-CoA + Orthophosphate <=> CoA + Acetyl phosphate (R00230, EC 2.3.1.8). Catalysed by putative phosphotransacetylase: QN326_08340.
(2) Acetyl phosphate <=> Acetate. ATP + Acetate <=> ADP + Acetyl phosphate (R00315, EC 2.7.2.1). Catalysed by acetate kinase: QN326_03040.

## Further reactions
* Pyruvate + Thiamin diphosphate => 2-(alpha-Hydroxyethyl)thiamine diphosphate. Pyruvate + Thiamin diphosphate <=> 2-(alpha-Hydroxyethyl)thiamine diphosphate + CO2 (R00014, EC 1.2.4.1). Catalysed by pyruvate dehydrogenase E1 component subunit alpha: QN326_06880.
* 2-(alpha-Hydroxyethyl)thiamine diphosphate + Enzyme N6-(lipoyl)lysine <=> [Dihydrolipoyllysine-residue acetyltransferase] S-acetyldihydrolipoyllysine + Thiamin diphosphate (R03270, EC 1.2.4.1). Catalysed by pyruvate dehydrogenase E1 component subunit alpha: QN326_06880.
* Enzyme N6-(dihydrolipoyl)lysine <=> Enzyme N6-(lipoyl)lysine. Enzyme N6-(dihydrolipoyl)lysine + NAD+ <=> Enzyme N6-(lipoyl)lysine + NADH + H+ (R07618, EC 1.8.1.4). Catalysed by dihydrolipoyl dehydrogenase: QN326_06910.

Name of this pathway: Pyruvate metabolism - Candidatus Phytoplasma asteris
KEGG pathway pase00620
Class: Metabolism > Carbohydrate metabolism

## Modules complete in this genome
* Phosphate acetyltransferase-acetate kinase pathway, acetyl-CoA => acetate (M00579)
